# Nicotinate and nicotinamide metabolism - Vibrio syngnathi
KEGG pathway vsy00760
Organism: Vibrio syngnathi (Prokaryotes > Bacteria > other Gammaproteobacteria > Vibrio)
Genes are placed on KEGG's reference pathway by orthology. The organism may not use every step.
Class: Metabolism > Metabolism of cofactors and vitamins

NAD biosynthesis, aspartate => quinolinate => NAD (module M00115, complete in this genome):
(1) L-Aspartate => Iminoaspartate. L-Aspartate + Oxygen <=> Iminoaspartate + Hydrogen peroxide (R00481, EC 1.4.3.16). Catalysed by L-aspartate oxidase: nadB (K08M4_04780).
(2) Iminoaspartate => Quinolinate. Quinolinate + 2 H2O + Orthophosphate <=> Iminoaspartate + Glycerone phosphate (R04292, EC 2.5.1.72). Catalysed by quinolinate synthase: nadA (K08M4_11190).
(3) Quinolinate => Nicotinate D-ribonucleotide. Nicotinate D-ribonucleotide + Diphosphate + CO2 <=> Quinolinate + 5-Phospho-alpha-D-ribose 1-diphosphate (R03348, EC 2.4.2.19). Catalysed by nicotinate-nucleotide pyrophosphorylase (carboxylating): nadC (K08M4_05560).
(4) Nicotinate D-ribonucleotide <=> Deamino-NAD+. ATP + Nicotinate D-ribonucleotide <=> Diphosphate + Deamino-NAD+ (R03005, EC 2.7.7.18). Catalysed by nicotinate-nucleotide adenylyltransferase: nadD (K08M4_32520).
(5) Deamino-NAD+ => NAD+. ATP + Deamino-NAD+ + Ammonia <=> AMP + Diphosphate + NAD+ (R00189, EC 6.3.1.5). Catalysed by NAD+ synthase: nadE (K08M4_32510).

Further reactions:
Succinate semialdehyde => Succinate. Succinate semialdehyde + NAD+ + H2O <=> Succinate + NADH + H+ (R00713, EC 1.2.1.16). Catalysed by succinate-semialdehyde dehydrogenase / glutarate-semialdehyde dehydrogenase: davD (K08M4_32430).
Succinate semialdehyde => Succinate. Succinate semialdehyde + NADP+ + H2O <=> Succinate + NADPH + H+ (R00714, EC 1.2.1.16, 1.2.1.79). Catalysed by succinate-semialdehyde dehydrogenase / glutarate-semialdehyde dehydrogenase: davD.
Nicotinate D-ribonucleotide => Nicotinate D-ribonucleoside. Nicotinate D-ribonucleotide + H2O <=> Nicotinate D-ribonucleoside + Orthophosphate (R03346, EC 3.1.3.5). Catalysed by 5'-nucleotidase: K08M4_37560; 5'/3'-nucleotidase: surE (K08M4_05000); 5'-nucleotidase / UDP-sugar diphosphatase: yfkN (K08M4_07640).
Nicotinate D-ribonucleoside <=> Nicotinate. Nicotinate D-ribonucleoside + Orthophosphate <=> Nicotinate + alpha-D-Ribose 1-phosphate + H+ (R02295, EC 2.4.2.1). Catalysed by purine-nucleoside phosphorylase: deoD1 (K08M4_06450), deoD (K08M4_31790).
Deamino-NAD+ => Nicotinate D-ribonucleotide. Deamino-NAD+ + H2O <=> AMP + Nicotinate D-ribonucleotide (R03004, EC 3.6.1.22, 3.6.1.9). Catalysed by NAD+ diphosphatase: nudC (K08M4_01640); nucleoside triphosphate diphosphatase: mazG (K08M4_04930).
NAD+ => Nicotinamide D-ribonucleotide. NAD+ + H2O <=> AMP + Nicotinamide D-ribonucleotide (R00103, EC 3.6.1.22, 3.6.1.9). Catalysed by NAD+ diphosphatase: nudC; nucleoside triphosphate diphosphatase: mazG.
Nicotinamide D-ribonucleotide <=> NAD+. ATP + Nicotinamide D-ribonucleotide <=> Diphosphate + NAD+ (R00137, EC 2.7.7.18). Catalysed by nicotinate-nucleotide adenylyltransferase: nadD.
NAD+ => NADP+. ATP + NAD+ <=> ADP + NADP+ (R00104, EC 2.7.1.23). Catalysed by NAD+ kinase: ppnK (K08M4_23480).
NAD+ <=> NADP+. NADPH + NAD+ <=> NADP+ + NADH (R00112, EC 1.6.1.1). Catalysed by NAD(P) transhydrogenase: K08M4_01230.
NAD+ => Nicotinamide. NAD+ + Histone N6-acetyl-L-lysine + H2O <=> Nicotinamide + Histone-L-lysine + O-Acetyl-ADP-ribose + H+ (R10633, EC 2.3.1.286). Catalysed by NAD-dependent protein deacetylase/lipoamidase: K08M4_15180.
NAD+ => Nicotinamide. NAD+ + Protein N6-acetyl-L-lysine + H2O <=> Nicotinamide + Protein lysine + O-Acetyl-ADP-ribose + H+ (R10634, EC 2.3.1.286). Catalysed by NAD-dependent protein deacetylase/lipoamidase: K08M4_15180.
NAD+ <=> NADP+. NADPH + NAD+ + H+ <=> NADP+ + NADH + H+ (R13176, EC 7.1.1.1). Catalysed by proton-translocating NAD(P)+ transhydrogenase subunit alpha: pntA (K08M4_36930); proton-translocating NAD(P)+ transhydrogenase subunit beta: pntB (K08M4_36940).
Nicotinamide D-ribonucleotide => Nicotinate D-ribonucleotide. Nicotinamide D-ribonucleotide + H2O <=> Nicotinate D-ribonucleotide + Ammonia (R02322, EC 3.5.1.42). Catalysed by nicotinamide-nucleotide amidase: pncC (K08M4_05050).
Nicotinamide D-ribonucleotide => Nicotinamide-beta-riboside. Nicotinamide D-ribonucleotide + H2O <=> Nicotinamide-beta-riboside + Orthophosphate (R02323, EC 3.1.3.5). Catalysed by 5'-nucleotidase: K08M4_37560; 5'/3'-nucleotidase: surE; 5'-nucleotidase / UDP-sugar diphosphatase: yfkN.
Nicotinamide-beta-riboside <=> Nicotinamide. Nicotinamide-beta-riboside + Orthophosphate <=> Nicotinamide + alpha-D-Ribose 1-phosphate (R02294, EC 2.4.2.1). Catalysed by purine-nucleoside phosphorylase: deoD1, deoD.

Modules complete in this genome:
NAD biosynthesis, aspartate => quinolinate => NAD (M00115)
